A KEGG organism pathway
Organism: Alexandromys fortis (reed vole) (Eukaryotes > Animals > Mammals > Rodents)
Derived from the reference map by orthology, which does not show that the pathway is active here.

## Interactions and regulation (reference wiring, genes placed by orthology)
* Key: -> activation, -| inhibition, => induced expression, =| repressed expression, --- binding, -+- dissociation, ..> indirect effect, -/- lost interaction, ... state change.
* L-Glutamate -> Gria1/Gria2; Grin1 group (Grin1, Grin2a, Grin2b, Grin2c, Grin2d); Grm1/Grm5
* Gria1/Gria2 ..> Grin1 group
* Grin1 group is linked to Calm3 group (Calm3, Calm2, Calm1, Calml4, 126506775 [CALM], 126506795 [CALM]) via Calcium cation
* Calm3 group is linked to Cacna1c and Itpr1/Itpr2/Itpr3 via Calcium cation
* Calm3 group -> Ppp3ca group (Ppp3ca, Ppp3cb, Ppp3r1, Ppp3r2); Adcy1/Adcy8; Camk2g group (Camk2g, Camk2b, Camk2d, Camk2a); Hras/Kras/Nras; Camk4
* Adcy1/Adcy8 is linked to Prkaca/Prkacb/126512697 [PKA] and Rapgef3 via 3',5'-Cyclic AMP
* Rapgef3 -> Rap1a/Rap1b
* Rap1a/Rap1b -> Braf/Raf1/Araf
* Braf/Raf1/Araf -> Map2k1/Map2k2
* Map2k1/Map2k2 -> Mapk1/Mapk3
* Mapk1/Mapk3 -> Rps6ka6 group (Rps6ka6, Rps6ka2, Rps6ka1, Rps6ka3)
* Rps6ka6 group -> Atf4 (phosphorylation)
* Prkaca/Prkacb/126512697 [PKA] -> Rap1a/Rap1b; Mapk1/Mapk3
* Prkaca/Prkacb/126512697 [PKA] -> Gria1/Gria2; Ppp1r1a (phosphorylation)
* Ppp1r1a -| Ppp1cb group (Ppp1cb, Ppp1ca, Ppp1cc, 126488330 [PPP1C], 126488640 [PPP1C])
* Ppp1cb group -| Camk2g group
* Camk2g group -> Grm1/Grm5
* Camk2g group -> Gria1/Gria2 (phosphorylation)
* Camk2g group ..> Mapk1/Mapk3
* Grm1/Grm5 -> 126510731 [GNAQ]
* 126510731 [GNAQ] -> Plcb1 group (Plcb1, Plcb4, Plcb2, Plcb3)
* Plcb1 group is linked to Prkca/Prkcb/Prkcg via Diacylglycerol
* Plcb1 group is linked to Itpr1/Itpr2/Itpr3 via D-myo-Inositol 1,4,5-trisphosphate
* Prkca/Prkcb/Prkcg ..> Grin1 group
* Ppp3ca group -| Ppp1r1a
* Hras/Kras/Nras -> Braf/Raf1/Araf
* Camk4 -> Crebbp/126492110 [EP300] (phosphorylation)
* Crebbp/126492110 [EP300] --- Atf4

## Genes
* Calm3 (126494792): calmodulin-3 [K02183]
* Calm2 (126504141): calmodulin-2 [K02183]
* 126506775: calmodulin-like protein 3 [K02183]
* 126506795: calmodulin-4-like isoform X1 [K02183]
* Calm1 (126507242): calmodulin-1 [K02183]
* Calml4 (126507402): calmodulin-like protein 4 isoform X1 [K02183]
* Prkca (126514970): protein kinase C alpha type [K02677; EC 2.7.11.13]
* Hras (126498807): GTPase HRas [K02833]
* Prkaca (126487741): cAMP-dependent protein kinase catalytic subunit alpha [K04345; EC 2.7.11.11]
* Prkacb (126512376): cAMP-dependent protein kinase catalytic subunit beta isoform X1 [K04345; EC 2.7.11.11]
* 126512697: cAMP-dependent protein kinase catalytic subunit alpha-like [K04345; EC 2.7.11.11]
* Ppp3ca (126491266): protein phosphatase 3 catalytic subunit alpha [K04348; EC 3.1.3.16]
* Ppp3cb (126491367): serine/threonine-protein phosphatase 2B catalytic subunit beta isoform isoform X1 [K04348; EC 3.1.3.16]
* Rap1a (126495237): Ras-related protein Rap-1A [K04353]
* Braf (126505149): serine/threonine-protein kinase B-raf isoform X1 [K04365; EC 2.7.11.1]
* Raf1 (126505550): RAF proto-oncogene serine/threonine-protein kinase isoform X1 [K04366; EC 2.7.11.1]
* Map2k1 (126507499): dual specificity mitogen-activated protein kinase kinase 1 isoform X1 [K04368; EC 2.7.12.2]
* Map2k2 (126489299): dual specificity mitogen-activated protein kinase kinase 2 isoform X1 [K04369; EC 2.7.12.2]
* Mapk1 (126489023): mitogen-activated protein kinase 1 [K04371; EC 2.7.11.24]
* Mapk3 (126515955): mitogen-activated protein kinase 3 [K04371; EC 2.7.11.24]
* Rps6ka6 (126491736): ribosomal protein S6 kinase alpha-6 isoform X1 [K04373; EC 2.7.11.1]
* Rps6ka2 (126497703): ribosomal protein S6 kinase alpha-2 [K04373; EC 2.7.11.1]
* Rps6ka1 (126508178): ribosomal protein S6 kinase alpha-1 isoform X1 [K04373; EC 2.7.11.1]
* Rps6ka3 (126515023): ribosomal protein S6 kinase alpha-3 isoform X1 [K04373; EC 2.7.11.1]
* Atf4 (126515727): cyclic AMP-dependent transcription factor ATF-4 [K04374]
* 126492110: histone acetyltransferase p300 [K04498; EC 2.3.1.48]
* Crebbp (126492263): CREB-binding protein isoform X1 [K04498; EC 2.3.1.48]
* Camk2g (126491386): calcium/calmodulin-dependent protein kinase type II subunit gamma isoform X1 [K04515; EC 2.7.11.17]
* Camk2b (126500968): calcium/calmodulin-dependent protein kinase type II subunit beta isoform X1 [K04515; EC 2.7.11.17]
* Camk2d (126501684): calcium/calmodulin-dependent protein kinase type II subunit delta isoform X1 [K04515; EC 2.7.11.17]
* Camk2a (126511114): calcium/calmodulin-dependent protein kinase type II subunit alpha isoform X1 [K04515; EC 2.7.11.17]
* Grm1 (126513312): metabotropic glutamate receptor 1 [K04603]
* Grm5 (126491505): metabotropic glutamate receptor 5 [K04604]
* 126510731: guanine nucleotide-binding protein G(q) subunit alpha [K04634]
* Cacna1c (126505446): voltage-dependent calcium channel L type alpha-1C [K04850]
* Itpr1 (126490074): inositol 1,4,5-triphosphate receptor type 1 [K04958]
* Itpr2 (126515231): inositol 1,4,5-triphosphate receptor type 2 [K04959]
* Itpr3 (126499493): inositol 1,4,5-triphosphate receptor type 3 [K04960]
* Gria1 (126510905): glutamate receptor 1 [K05197]
* Gria2 (126511550): glutamate receptor 2 [K05198]
* Grin1 (126509261): glutamate receptor ionotropic, NMDA 1 [K05208]
* Grin2a (126498437): glutamate receptor ionotropic, NMDA 2A [K05209]
* Grin2b (126489172): glutamate receptor ionotropic, NMDA 2B [K05210]
* Grin2c (126500346): glutamate receptor ionotropic, NMDA 2C [K05211]
* Grin2d (126488040): glutamate receptor ionotropic, NMDA 2D [K05212]
* Plcb1 (126494829): 1-phosphatidylinositol 4,5-bisphosphate phosphodiesterase beta-1 isoform X1 [K05858; EC 3.1.4.11]
* Plcb4 (126496688): 1-phosphatidylinositol 4,5-bisphosphate phosphodiesterase beta-4 isoform X1 [K05858; EC 3.1.4.11]
* Plcb2 (126496753): 1-phosphatidylinositol 4,5-bisphosphate phosphodiesterase beta-2 isoform X1 [K05858; EC 3.1.4.11]
* Plcb3 (126498359): 1-phosphatidylinositol 4,5-bisphosphate phosphodiesterase beta-3 [K05858; EC 3.1.4.11]
* Camk4 (126497098): calcium/calmodulin-dependent protein kinase type IV [K05869; EC 2.7.11.17]
* Ppp3r1 (126500819): serine/threonine-protein phosphatase 2B regulatory subunit [K06268]
* Ppp3r2 (126509907): serine/threonine-protein phosphatase 2B regulatory subunit [K06268]
* 126488330: serine/threonine-protein phosphatase PP1-alpha catalytic subunit-like [K06269; EC 3.1.3.16]
* 126488640: serine/threonine-protein phosphatase PP1-alpha catalytic subunit-like [K06269; EC 3.1.3.16]
* Ppp1cb (126494310): serine/threonine-protein phosphatase PP1-beta catalytic subunit [K06269; EC 3.1.3.16]
* Ppp1ca (126498518): serine/threonine-protein phosphatase PP1-alpha catalytic subunit [K06269; EC 3.1.3.16]
* Ppp1cc (126511688): serine/threonine-protein phosphatase PP1-gamma catalytic subunit isoform X1 [K06269; EC 3.1.3.16]
* Kras (126515221): GTPase KRas isoform X1 [K07827]
* Nras (126510868): GTPase NRas [K07828]
* Rap1b (126515662): Ras-related protein Rap-1B [K07836]
* Rapgef3 (126493026): Rap guanine nucleotide exchange factor 3 [K08014]
* Adcy1 (126500995): adenylate cyclase type 1 [K08041; EC 4.6.1.1]
* Adcy8 (126503596): adenylate cyclase type 8 [K08048; EC 4.6.1.1]
* Ppp1r1a (126491203): protein phosphatase 1 regulatory subunit 1A [K08050]
* Araf (126496069): serine/threonine-protein kinase A-Raf [K08845; EC 2.7.11.1]
* Prkcb (126502354): protein kinase C beta type isoform X1 [K19662; EC 2.7.11.13]
* Prkcg (126493096): protein kinase C gamma type [K19663; EC 2.7.11.13]

This pathway is Long-term potentiation - Alexandromys fortis (reed vole).
KEGG pathway mfot04720
Class: Organismal Systems > Nervous system
